A KEGG organism pathway
Organism: Streptomyces solicathayae (Prokaryotes > Bacteria > Actinomycetota > Streptomyces)
Genes are placed on KEGG's reference pathway by orthology. The organism may not use every step.
Only part of this genome's gene assignments is listed here.

Reactions:
  Acetyl-CoA <=> Acetyl phosphate. Acetyl-CoA + Orthophosphate <=> CoA + Acetyl phosphate (R00230, EC 2.3.1.8). Catalysed by phosphate acetyltransferase: pta (R2D22_11555).
  2-Oxoglutarate + Taurine => L-Glutamate + Sulfoacetaldehyde. Taurine + 2-Oxoglutarate <=> Sulfoacetaldehyde + L-Glutamate (R01684, EC 2.6.1.55). Catalysed by taurine---2-oxoglutarate transaminase: R2D22_17200.
  Taurine => 5-L-Glutamyl-taurine. (5-L-Glutamyl)-peptide + Taurine <=> Peptide + 5-L-Glutamyl-taurine (R01687, EC 2.3.2.2). Catalysed by gamma-glutamyltranspeptidase / glutathione hydrolase: ggt (R2D22_07190).
  L-Alanine <=> Pyruvate. L-Alanine + NAD+ + H2O <=> Pyruvate + Ammonia + NADH + H+ (R00396, EC 1.4.1.1). Catalysed by alanine dehydrogenase: ald (R2D22_29095).

The pathway described above: Taurine and hypotaurine metabolism - Streptomyces solicathayae
KEGG pathway ssli00430
Class: Metabolism > Metabolism of other amino acids

Modules complete in this genome:
  Phosphate acetyltransferase-acetate kinase pathway, acetyl-CoA => acetate (M00579)
